Glycolysis in TM7 phylum oral taxon 349 PM007

Genome GCA_018127705.1 (Other_Bacteria); 8 of 18 orthologous groups present.

- Pgi, Glucose-6-phosphate isomerase (COG0166; EC 5.3.1.9): J5A52_00020 (QUB37500.1, 347 aa)
- RbsK, 6-phosphofructokinase, ribokinase family (COG0524; EC 2.7.1.11): J5A52_02225 (QUB37881.1, 323 aa)
- Fba, Fructose bisphosphate aldolase, class II (COG0191; EC 4.1.2.13): J5A52_02220 (QUB37992.1, 285 aa)
- TpiA, Triosephosphate isomerase (COG0149; EC 5.3.1.1): J5A52_01655 (QUB37786.1, 261 aa)
- GapA, Glyceraldehyde-3-phosphate dehydrogenase (COG0057; EC 1.2.1.12): J5A52_02195 (QUB37877.1, 327 aa)
- GpmA, Phosphoglycerate mutase, BPG-dependent (COG0588; EC 5.4.2.11): J5A52_01320 (QUB37731.1, 218 aa)
- Eno, Enolase (COG0148; EC 4.2.1.11): J5A52_01315 (QUB37730.1, 426 aa)
- PykF, Pyruvate kinase (COG0469; EC 2.7.1.40): J5A52_01650 (QUB37785.1, 475 aa)
Not found in this genome: Glk (COG0837), Hxk (COG5026), OxdD (COG2140), PfkA (COG0205), Pfk2 (COG4809), Fba1 (COG3588), FbaB (COG1830), Pgk (COG0126), GpmI (COG0696), ApgM (COG3635)
